Biotin biosynthesis in Rhodopirellula baltica SH 1

Genome GCF_000196115.1 (Planctomycetota); 7 of 8 orthologous groups present.

- UbiE, Ubiquinone/menaquinone biosynthesis C-methylase UbiE/MenG (COG2226): RB_RS00765 (WP_011117867.1, 251 aa), RB_RS03675 (WP_011118565.1, 293 aa), RB_RS05180 (WP_164921554.1, 320 aa), RB_RS05460 (WP_007328112.1, 291 aa), RB_RS05870 (WP_011119120.1, 261 aa), RB_RS06085 (WP_011119176.1, 266 aa), RB_RS07255 (WP_011119492.1, 231 aa), RB_RS13795 (WP_037247881.1, 362 aa), RB_RS16820 (WP_164922133.1, 606 aa), RB_RS18105 (WP_011122034.1, 242 aa), RB_RS18130 (WP_007339994.1, 251 aa), RB_RS21380 (WP_011122726.1, 275 aa), RB_RS22025 (WP_011122861.1, 341 aa), RB_RS24465 (WP_011123419.1, 273 aa), RB_RS26275 (WP_007330473.1, 251 aa)
- CypX, Cytochrome P450 (COG2124; EC 1.14.14.46): RB_RS23350 (WP_011123160.1, 514 aa)
- BioF, 7-keto-8-aminopelargonate synthetase (COG0156; EC 2.3.1.47): RB_RS00840 (WP_011117884.1, 1204 aa), RB_RS06270 (WP_011119223.1, 395 aa)
- BioA, Adenosylmethionine-8-amino-7-oxononanoate aminotransferase (COG0161; EC 2.6.1.62): RB_RS06490 (WP_011119279.1, 427 aa)
- BioD, Dethiobiotin synthetase (COG0132; EC 6.3.3.3): RB_RS11505 (WP_164921893.1, 256 aa)
- BioB, Biotin synthase (COG0502; EC 2.8.1.6): RB_RS21220 (WP_007326296.1, 359 aa)
- BirA2, Biotin-protein ligase (COG0340; EC 6.3.4.15): RB_RS12000 (WP_011120677.1, 252 aa)
Not found in this genome: BioW (COG1424)
